MapMan bin: Protein biosynthesis > aminoacyl-tRNA synthetase activities > glutamyl-tRNA-dependent amidotransferase complex
Species: Erigeron canadensis
Database: MapMan bin assignment (PLAZA 5.0)
Identifier: 17.2.8
Parent bin: Protein biosynthesis > aminoacyl-tRNA synthetase activities
Child terms with annotated genes: Protein biosynthesis > aminoacyl-tRNA synthetase activities > glutamyl-tRNA-dependent amidotransferase complex > component GatA (1); Protein biosynthesis > aminoacyl-tRNA synthetase activities > glutamyl-tRNA-dependent amidotransferase complex > component GatB (1); Protein biosynthesis > aminoacyl-tRNA synthetase activities > glutamyl-tRNA-dependent amidotransferase complex > component GatC (1)

Protein biosynthesis > aminoacyl-tRNA synthetase activities > glutamyl-tRNA-dependent amidotransferase complex > component GatA (1):
ECA233G3159

Protein biosynthesis > aminoacyl-tRNA synthetase activities > glutamyl-tRNA-dependent amidotransferase complex > component GatB (1):
- ECA248G0897

Protein biosynthesis > aminoacyl-tRNA synthetase activities > glutamyl-tRNA-dependent amidotransferase complex > component GatC (1):
ECA246G5018
